Lipoprotein biosynthesis (signal peptide cleavage) in Parasedimentitalea huanghaiensis

Class: Protein modification. Proteins placed by automatic annotation (unreviewed entries).

Other members. Genes: lspA (GO984_11180, A0A6L6WKW0)
